Pathway: Tyrosine metabolism - Crassostrea virginica (eastern oyster)
KEGG pathway cvn00350
Organism: Crassostrea virginica (eastern oyster) (Eukaryotes > Animals > other Protostomes > Mollusks)
Genes are placed on KEGG's reference pathway by orthology. The organism may not use every step.
Class: Metabolism > Amino acid metabolism

Thyroid hormone biosynthesis, tyrosine => triiodothyronine/thyroxine (module M00043, complete in this genome)
(1) L-Tyrosine => 3-Iodo-L-tyrosine. Hydroiodic acid + 3-Iodo-L-tyrosine <=> Iodine + L-Tyrosine (R03539, EC 1.11.1.8). Catalysed by thyroid peroxidase: 111102674, 111110753.
(2) 3-Iodo-L-tyrosine => 3,5-Diiodo-L-tyrosine. Hydroiodic acid + 3,5-Diiodo-L-tyrosine <=> 3-Iodo-L-tyrosine + Iodine (R03973, EC 1.11.1.8). Catalysed by thyroid peroxidase: 111102674, 111110753.
(3) 3,5-Diiodo-L-tyrosine => Triiodothyronine. 3-Iodo-L-tyrosine + 3,5-Diiodo-L-tyrosine + Hydrogen peroxide <=> Triiodothyronine + Dehydroalanine + 2 H2O (R03953, EC 1.11.1.8). Catalysed by thyroid peroxidase: 111102674, 111110753.
(4) From the product of step 2: 3,5-Diiodo-L-tyrosine => Thyroxine. 2 3,5-Diiodo-L-tyrosine + Hydrogen peroxide <=> Thyroxine + Dehydroalanine + 2 H2O (R03208, EC 1.11.1.8). Catalysed by thyroid peroxidase: 111102674, 111110753.

Catecholamine biosynthesis, tyrosine => dopamine => noradrenaline => adrenaline (module M00042, partly present)
(1) L-Tyrosine => 3,4-Dihydroxy-L-phenylalanine. L-Tyrosine + Oxygen <=> 3,4-Dihydroxy-L-phenylalanine + H2O (R00731, EC 1.14.18.1). Catalysed by tyrosinase: 111137395, 111137397. Alternatively: Tetrahydrobiopterin + L-Tyrosine + Oxygen <=> 3,4-Dihydroxy-L-phenylalanine + Dihydrobiopterin + H2O (R01815, EC 1.14.16.2). Catalysed by tyrosine 3-monooxygenase: 111100427, 111100428.
(2) 3,4-Dihydroxy-L-phenylalanine => Dopamine. 3,4-Dihydroxy-L-phenylalanine <=> Dopamine + CO2 (R02080, EC 4.1.1.28). Catalysed by aromatic-L-amino-acid/L-tryptophan decarboxylase: 111110396, 111111022, 111125148.
(3) Dopamine => L-Noradrenaline. Dopamine + 2 Ascorbate + Oxygen <=> L-Noradrenaline + 2 Monodehydroascorbate + H2O (R02535, EC 1.14.17.1). Catalysed by dopamine beta-monooxygenase: 111125361, 111127321, 111133921.
(4) L-Noradrenaline => L-Adrenaline. Reaction R02533. No gene is listed for this step.

Tyrosine degradation, tyrosine => homogentisate (module M00044, partly present)
(1) L-Tyrosine => 3-(4-Hydroxyphenyl)pyruvate. L-Tyrosine + 2-Oxoglutarate <=> 3-(4-Hydroxyphenyl)pyruvate + L-Glutamate (R00734, EC 2.6.1.1, 2.6.1.5). Catalysed by tyrosine aminotransferase: 111135147; aspartate aminotransferase, cytoplasmic: 111134810; aspartate aminotransferase, mitochondrial: 111137596. Alternatively: L-Tyrosine + H2O + Oxygen <=> 3-(4-Hydroxyphenyl)pyruvate + Ammonia + Hydrogen peroxide (R00729, EC 1.4.3.2). Catalysed by L-amino-acid oxidase: 111106941, 111108980, 111110105.
(2) 3-(4-Hydroxyphenyl)pyruvate => Homogentisate. Reaction R02521. No gene is listed for this step.
(3) Homogentisate => 4-Maleylacetoacetate. Reaction R02519. No gene is listed for this step.
(4) 4-Maleylacetoacetate <=> 4-Fumarylacetoacetate (R03181, EC 5.2.1.2). Catalysed by maleylacetoacetate isomerase: 111129959, 111129960.
(5) 4-Fumarylacetoacetate => Acetoacetate + Fumarate. Acetoacetate + Fumarate <=> 4-Fumarylacetoacetate + H2O (R01364, EC 3.7.1.2). Catalysed by fumarylacetoacetase: 111115927.

Further reactions
  3,4-Dihydroxyphenylacetaldehyde => 3,4-Dihydroxyphenylacetate. 3,4-Dihydroxyphenylacetaldehyde + NAD+ + H2O <=> 3,4-Dihydroxyphenylacetate + NADH + H+ (R03300, EC 1.2.1.5). Catalysed by aldehyde dehydrogenase (NAD(P)+): 111134997.
  3,4-Dihydroxyphenylacetaldehyde => 3,4-Dihydroxyphenylacetate. 3,4-Dihydroxyphenylacetaldehyde + NADP+ + H2O <=> 3,4-Dihydroxyphenylacetate + NADPH + H+ (R03302, EC 1.2.1.5). Catalysed by aldehyde dehydrogenase (NAD(P)+): 111134997.
  5,6-Dihydroxyindole => Indole-5,6-quinone. 2 5,6-Dihydroxyindole + Oxygen <=> 2 Indole-5,6-quinone + 2 H2O (R04884, EC 1.14.18.1). Catalysed by tyrosinase: 111137395, 111137397.
  L-Tyrosine => Tyramine. L-Tyrosine <=> Tyramine + CO2 (R00736, EC 4.1.1.28). Catalysed by aromatic-L-amino-acid/L-tryptophan decarboxylase: 111110396, 111111022, 111125148.
  Tyramine => 4-Hydroxyphenylacetaldehyde. Tyramine + H2O + Oxygen <=> 4-Hydroxyphenylacetaldehyde + Ammonia + Hydrogen peroxide (R02382, EC 1.4.3.21, 1.4.3.4). Catalysed by monoamine oxidase: 111100724, 111119088, 111128087; primary-amine oxidase: 111103802, 111124882.
  4-Hydroxyphenylacetaldehyde <=> 4-Hydroxyphenylacetate. 4-Hydroxyphenylacetaldehyde + NAD+ + H2O <=> 4-Hydroxyphenylacetate + NADH + H+ (R02695, EC 1.2.1.5). Catalysed by aldehyde dehydrogenase (NAD(P)+): 111134997.
  3-Fumarylpyruvate => Pyruvate + Fumarate. 3-Fumarylpyruvate + H2O <=> Fumarate + Pyruvate (R01085, EC 3.7.1.5). Catalysed by acylpyruvate hydrolase: 111100973, 111129423, 111136850.
  4-Hydroxyphenylacetaldehyde <=> 4-Hydroxyphenylacetate. 4-Hydroxyphenylacetaldehyde + NADP+ + H2O <=> 4-Hydroxyphenylacetate + NADPH + H+ (R02697, EC 1.2.1.5). Catalysed by aldehyde dehydrogenase (NAD(P)+): 111134997.
  L-Tyrosine => Dopaquinone. 3,4-Dihydroxy-L-phenylalanine + L-Tyrosine + Oxygen <=> Dopaquinone + 3,4-Dihydroxy-L-phenylalanine + H2O (R02078, EC 1.14.18.1). Catalysed by tyrosinase: 111137395, 111137397.
  3-(4-Hydroxyphenyl)pyruvate <=> 2-Hydroxy-3-(4-hydroxyphenyl)propenoate (R03342, EC 5.3.2.1). Catalysed by phenylpyruvate tautomerase: 111127039, 111127184, 111133617, 111133619, 111133620, 111133621.
  Dopamine => 3,4-Dihydroxyphenylacetaldehyde. Dopamine + H2O + Oxygen <=> 3,4-Dihydroxyphenylacetaldehyde + Ammonia + Hydrogen peroxide (R04300, EC 1.4.3.21, 1.4.3.4). Catalysed by monoamine oxidase: 111100724, 111119088, 111128087; primary-amine oxidase: 111103802, 111124882.
  3-Methoxytyramine => 3-Methoxy-4-hydroxyphenylacetaldehyde. 3-Methoxytyramine + H2O + Oxygen <=> 3-Methoxy-4-hydroxyphenylacetaldehyde + Hydrogen peroxide + Ammonia (R04890, EC 1.4.3.4). Catalysed by monoamine oxidase: 111100724, 111119088, 111128087.
  3-Methoxy-4-hydroxyphenylacetaldehyde => Homovanillate. 3-Methoxy-4-hydroxyphenylacetaldehyde + NAD+ + H2O <=> Homovanillate + NADH + H+ (R04888, EC 1.2.1.5). Catalysed by aldehyde dehydrogenase (NAD(P)+): 111134997.
  3-Methoxy-4-hydroxyphenylacetaldehyde => Homovanillate. 3-Methoxy-4-hydroxyphenylacetaldehyde + NADP+ + H2O <=> Homovanillate + NADPH + H+ (R04889, EC 1.2.1.5). Catalysed by aldehyde dehydrogenase (NAD(P)+): 111134997.
  L-Noradrenaline => 3,4-Dihydroxymandelaldehyde. L-Noradrenaline + H2O + Oxygen <=> 3,4-Dihydroxymandelaldehyde + Ammonia + Hydrogen peroxide (R02532, EC 1.4.3.4). Catalysed by monoamine oxidase: 111100724, 111119088, 111128087.
  3,4-Dihydroxymandelaldehyde <=> 3,4-Dihydroxymandelate. 3,4-Dihydroxymandelaldehyde + NAD+ + H2O <=> 3,4-Dihydroxymandelate + NADH + H+ (R04882, EC 1.2.1.5). Catalysed by aldehyde dehydrogenase (NAD(P)+): 111134997.
  3,4-Dihydroxymandelaldehyde <=> 3,4-Dihydroxymandelate. 3,4-Dihydroxymandelaldehyde + NADP+ + H2O <=> 3,4-Dihydroxymandelate + NADPH + H+ (R04883, EC 1.2.1.5). Catalysed by aldehyde dehydrogenase (NAD(P)+): 111134997.
  L-Normetanephrine => 3-Methoxy-4-hydroxyphenylglycolaldehyde. L-Normetanephrine + H2O + Oxygen <=> 3-Methoxy-4-hydroxyphenylglycolaldehyde + Ammonia + Hydrogen peroxide (R04893, EC 1.4.3.4). Catalysed by monoamine oxidase: 111100724, 111119088, 111128087.
  3-Methoxy-4-hydroxyphenylglycolaldehyde => 3-Methoxy-4-hydroxymandelate. 3-Methoxy-4-hydroxyphenylglycolaldehyde + NAD+ + H2O <=> 3-Methoxy-4-hydroxymandelate + NADH + H+ (R04891, EC 1.2.1.5). Catalysed by aldehyde dehydrogenase (NAD(P)+): 111134997.
  3-Methoxy-4-hydroxyphenylglycolaldehyde => 3-Methoxy-4-hydroxymandelate. 3-Methoxy-4-hydroxyphenylglycolaldehyde + NADP+ + H2O <=> 3-Methoxy-4-hydroxymandelate + NADPH + H+ (R04892, EC 1.2.1.5). Catalysed by aldehyde dehydrogenase (NAD(P)+): 111134997.
  L-Adrenaline => 3,4-Dihydroxymandelaldehyde. L-Adrenaline + H2O + Oxygen <=> 3,4-Dihydroxymandelaldehyde + Methylamine + Hydrogen peroxide (R02919, EC 1.4.3.4). Catalysed by monoamine oxidase: 111100724, 111119088, 111128087.
  L-Metanephrine => 3-Methoxy-4-hydroxyphenylglycolaldehyde. L-Metanephrine + H2O + Oxygen <=> 3-Methoxy-4-hydroxyphenylglycolaldehyde + Hydrogen peroxide + Methylamine (R04894, EC 1.4.3.4). Catalysed by monoamine oxidase: 111100724, 111119088, 111128087.
  3,4-Dihydroxyphenylethyleneglycol <=> 3,4-Dihydroxymandelaldehyde. 3,4-Dihydroxyphenylethyleneglycol + NAD+ <=> 3,4-Dihydroxymandelaldehyde + NADH + H+ (R04880, EC 1.1.1.1). Catalysed by S-(hydroxymethyl)glutathione dehydrogenase / alcohol dehydrogenase: 111118136, 111119958.

Other genes on the map
  111138313: aromatic-L-amino-acid decarboxylase-like [K22329; EC 4.1.1.25]

Modules complete in this genome
  Thyroid hormone biosynthesis, tyrosine => triiodothyronine/thyroxine (M00043)
